Sevir.4G200400 targets
Setaria viridis, PlantRegMap

Method: promoter scan with the factor's binding motif, no further support

Genes with the motif in their promoter (665):
Sevir.1G000200, Sevir.1G002600, Sevir.1G004500, Sevir.1G006200, Sevir.1G006400, Sevir.1G008800, Sevir.1G012000, Sevir.1G014200, Sevir.1G016400, Sevir.1G022500, Sevir.1G026000, Sevir.1G030300, Sevir.1G030600, Sevir.1G032700, Sevir.1G041600, Sevir.1G044700, Sevir.1G047400, Sevir.1G049400, Sevir.1G055600, Sevir.1G067700, Sevir.1G071500, Sevir.1G080100, Sevir.1G082100, Sevir.1G086600, Sevir.1G094200,
Sevir.1G105300, Sevir.1G106200, Sevir.1G108000, Sevir.1G108700, Sevir.1G110500, Sevir.1G122700, Sevir.1G124300, Sevir.1G124800, Sevir.1G132500, Sevir.1G135900, Sevir.1G140300, Sevir.1G142100, Sevir.1G142900, Sevir.1G145500, Sevir.1G146500, Sevir.1G148300, Sevir.1G149700, Sevir.1G156500, Sevir.1G171400, Sevir.1G174900, Sevir.1G180300, Sevir.1G186500, Sevir.1G186600, Sevir.1G187400, Sevir.1G190000,
Sevir.1G192100, Sevir.1G201600, Sevir.1G205800, Sevir.1G224100, Sevir.1G244900, Sevir.1G249500, Sevir.1G253100, Sevir.1G264600, Sevir.1G266300, Sevir.1G267800, Sevir.1G272700, Sevir.1G277500, Sevir.1G281400, Sevir.1G292400, Sevir.1G298400, Sevir.1G346600, Sevir.1G354100, Sevir.1G361300, Sevir.1G363300, Sevir.1G368500, Sevir.1G370400, Sevir.1G382600, Sevir.2G001900, Sevir.2G006400, Sevir.2G016300,
Sevir.2G019100, Sevir.2G023300, Sevir.2G026000, Sevir.2G030200, Sevir.2G039000, Sevir.2G044100, Sevir.2G044800, Sevir.2G046100, Sevir.2G050300, Sevir.2G059200, Sevir.2G060800, Sevir.2G063400, Sevir.2G065300, Sevir.2G069700, Sevir.2G078000, Sevir.2G078800, Sevir.2G083300, Sevir.2G084900, Sevir.2G085200, Sevir.2G085800, Sevir.2G086500, Sevir.2G093200, Sevir.2G097300, Sevir.2G099600, Sevir.2G104700,
Sevir.2G108100, Sevir.2G109300, Sevir.2G111800, Sevir.2G118400, Sevir.2G122000, Sevir.2G124300, Sevir.2G141700, Sevir.2G142500, Sevir.2G148200, Sevir.2G154100, Sevir.2G158000, Sevir.2G159800, Sevir.2G160200, Sevir.2G163300, Sevir.2G164000, Sevir.2G169600, Sevir.2G170700, Sevir.2G174100, Sevir.2G189200, Sevir.2G189900, Sevir.2G192200, Sevir.2G194400, Sevir.2G207400, Sevir.2G212500, Sevir.2G212900,
Sevir.2G220800, Sevir.2G226200, Sevir.2G228400, Sevir.2G229800, Sevir.2G241900, Sevir.2G242700, Sevir.2G242800, Sevir.2G259700, Sevir.2G282600, Sevir.2G284400, Sevir.2G286300, Sevir.2G289400, Sevir.2G293900, Sevir.2G296400, Sevir.2G302000, Sevir.2G304500, Sevir.2G317700, Sevir.2G318500, Sevir.2G318900, Sevir.2G321100, Sevir.2G335500, Sevir.2G355400, Sevir.2G358700, Sevir.2G366400, Sevir.2G383400,
Sevir.2G385200, Sevir.2G398500, Sevir.2G406200, Sevir.2G408500, Sevir.2G411600, Sevir.2G421200, Sevir.2G421400, Sevir.2G432600, Sevir.2G440700, Sevir.2G440900, Sevir.2G444700, Sevir.2G448200, Sevir.2G449000, Sevir.2G450500, Sevir.2G450600, Sevir.2G451000, Sevir.2G453000, Sevir.2G453100, Sevir.2G454600, Sevir.3G000900, Sevir.3G012300, Sevir.3G014000, Sevir.3G015500, Sevir.3G019800, Sevir.3G021600,
Sevir.3G029700, Sevir.3G037100, Sevir.3G050400, Sevir.3G054300, Sevir.3G054600, Sevir.3G060600, Sevir.3G060700, Sevir.3G073600, Sevir.3G073700, Sevir.3G075900, Sevir.3G076300, Sevir.3G076600, Sevir.3G077400, Sevir.3G081100, Sevir.3G081200, Sevir.3G086700, Sevir.3G092000, Sevir.3G094100, Sevir.3G105200, Sevir.3G110400, Sevir.3G112200, Sevir.3G118900, Sevir.3G121600, Sevir.3G123300, Sevir.3G127500,
Sevir.3G136500, Sevir.3G138900, Sevir.3G147100, Sevir.3G155400, Sevir.3G169100, Sevir.3G174500, Sevir.3G179800, Sevir.3G186100, Sevir.3G187900, Sevir.3G188100, Sevir.3G189200, Sevir.3G194400, Sevir.3G199600, Sevir.3G207400, Sevir.3G221400, Sevir.3G235700, Sevir.3G237600, Sevir.3G241100, Sevir.3G244300, Sevir.3G247000, Sevir.3G251400, Sevir.3G252900, Sevir.3G253700, Sevir.3G253900, Sevir.3G255600,
Sevir.3G256100, Sevir.3G260800, Sevir.3G262200, Sevir.3G266000, Sevir.3G279300, Sevir.3G286800, Sevir.3G287800, Sevir.3G289000, Sevir.3G291900, Sevir.3G296100, Sevir.3G296700, Sevir.3G306000, Sevir.3G307600, Sevir.3G309200, Sevir.3G310000, Sevir.3G314200, Sevir.3G328600, Sevir.3G329100, Sevir.3G336300, Sevir.3G336500, Sevir.3G339000, Sevir.3G341100, Sevir.3G341200, Sevir.3G362100, Sevir.3G362900,
Sevir.3G368500, Sevir.3G373200, Sevir.3G374800, Sevir.3G377500, Sevir.3G378100, Sevir.3G391700, Sevir.3G393000, Sevir.3G395200, Sevir.3G407000, Sevir.3G426500, Sevir.4G000500, Sevir.4G001900, Sevir.4G002000, Sevir.4G004100, Sevir.4G017800, Sevir.4G019700, Sevir.4G031000, Sevir.4G042100, Sevir.4G048100, Sevir.4G059800, Sevir.4G069300, Sevir.4G069400, Sevir.4G073000, Sevir.4G073400, Sevir.4G073900,
Sevir.4G074100, Sevir.4G079200, Sevir.4G080000, Sevir.4G082900, Sevir.4G083900, Sevir.4G103300, Sevir.4G104700, Sevir.4G107200, Sevir.4G108200, Sevir.4G121500, Sevir.4G127700, Sevir.4G131600, Sevir.4G131700, Sevir.4G131800, Sevir.4G138400, Sevir.4G148700, Sevir.4G149700, Sevir.4G149800, Sevir.4G154500, Sevir.4G156900, Sevir.4G159100, Sevir.4G169200, Sevir.4G186600, Sevir.4G189300, Sevir.4G189500,
Sevir.4G192900, Sevir.4G196000, Sevir.4G197200, Sevir.4G198900, Sevir.4G202500, Sevir.4G204900, Sevir.4G205500, Sevir.4G207600, Sevir.4G207900, Sevir.4G208800, Sevir.4G220400, Sevir.4G225300, Sevir.4G227200, Sevir.4G235100, Sevir.4G235900, Sevir.4G236600, Sevir.4G253800, Sevir.4G257600, Sevir.4G260000, Sevir.4G282300, Sevir.4G288200, Sevir.4G298600, Sevir.4G303000, Sevir.5G026700, Sevir.5G027000,
Sevir.5G029100, Sevir.5G036800, Sevir.5G039400, Sevir.5G045500, Sevir.5G045600, Sevir.5G050800, Sevir.5G053900, Sevir.5G063000, Sevir.5G063900, Sevir.5G068600, Sevir.5G071000, Sevir.5G077200, Sevir.5G079500, Sevir.5G081500, Sevir.5G090000, Sevir.5G096900, Sevir.5G097000, Sevir.5G101800, Sevir.5G103700, Sevir.5G111300, Sevir.5G116100, Sevir.5G118900, Sevir.5G121700, Sevir.5G127500, Sevir.5G128100,
Sevir.5G130200, Sevir.5G136500, Sevir.5G137600, Sevir.5G137900, Sevir.5G165900, Sevir.5G167600, Sevir.5G171100, Sevir.5G172000, Sevir.5G173800, Sevir.5G183800, Sevir.5G192900, Sevir.5G204100, Sevir.5G206400, Sevir.5G215500, Sevir.5G218500, Sevir.5G224500, Sevir.5G232800, Sevir.5G248300, Sevir.5G251700, Sevir.5G257500, Sevir.5G261700, Sevir.5G263300, Sevir.5G264700, Sevir.5G271900, Sevir.5G274100,
Sevir.5G277900, Sevir.5G279400, Sevir.5G283400, Sevir.5G283500, Sevir.5G284000, Sevir.5G286800, Sevir.5G289200, Sevir.5G301600, Sevir.5G324500, Sevir.5G327100, Sevir.5G327600, Sevir.5G329700, Sevir.5G331800, Sevir.5G338400, Sevir.5G338700, Sevir.5G357500, Sevir.5G358200, Sevir.5G360400, Sevir.5G365300, Sevir.5G373900, Sevir.5G378200, Sevir.5G378700, Sevir.5G381000, Sevir.5G390100, Sevir.5G391100,
Sevir.5G422200, Sevir.5G428400, Sevir.5G430000, Sevir.5G438400, Sevir.5G442500, Sevir.5G442900, Sevir.5G444800, Sevir.5G447700, Sevir.5G450800, Sevir.5G456700, Sevir.5G462500, Sevir.6G001400, Sevir.6G006100, Sevir.6G006900, Sevir.6G007900, Sevir.6G010800, Sevir.6G012200, Sevir.6G019600, Sevir.6G028600, Sevir.6G033400, Sevir.6G034000, Sevir.6G051000, Sevir.6G057400, Sevir.6G064600, Sevir.6G065200,
Sevir.6G073800, Sevir.6G074300, Sevir.6G076700, Sevir.6G080600, Sevir.6G084800, Sevir.6G084900, Sevir.6G087500, Sevir.6G093000, Sevir.6G095900, Sevir.6G098500, Sevir.6G098600, Sevir.6G100300, Sevir.6G104600, Sevir.6G105500, Sevir.6G106500, Sevir.6G108400, Sevir.6G122200, Sevir.6G123200, Sevir.6G124100, Sevir.6G124200, Sevir.6G131200, Sevir.6G132000, Sevir.6G132100, Sevir.6G135500, Sevir.6G137400,
Sevir.6G138500, Sevir.6G152400, Sevir.6G154400, Sevir.6G176500, Sevir.6G180800, Sevir.6G181400, Sevir.6G184900, Sevir.6G193800, Sevir.6G198900, Sevir.6G200400, Sevir.6G202500, Sevir.6G213300, Sevir.6G215700, Sevir.6G252000, Sevir.6G253000, Sevir.6G255500, Sevir.7G013600, Sevir.7G015700, Sevir.7G019600, Sevir.7G020000, Sevir.7G032200, Sevir.7G035400, Sevir.7G046500, Sevir.7G055100, Sevir.7G059800,
Sevir.7G060500, Sevir.7G065900, Sevir.7G073000, Sevir.7G081400, Sevir.7G081900, Sevir.7G086900, Sevir.7G087100, Sevir.7G088900, Sevir.7G091000, Sevir.7G113700, Sevir.7G121900, Sevir.7G124600, Sevir.7G137500, Sevir.7G154000, Sevir.7G156100, Sevir.7G166700, Sevir.7G168600, Sevir.7G170300, Sevir.7G177600, Sevir.7G177800, Sevir.7G192200, Sevir.7G193700, Sevir.7G195800, Sevir.7G197500, Sevir.7G203600,
Sevir.7G212700, Sevir.7G213800, Sevir.7G217100, Sevir.7G245000, Sevir.7G252700, Sevir.7G253300, Sevir.7G270200, Sevir.7G275400, Sevir.7G276700, Sevir.7G278800, Sevir.7G280500, Sevir.7G287600, Sevir.7G290600, Sevir.7G297500, Sevir.7G308000, Sevir.7G315800, Sevir.7G315900, Sevir.7G321500, Sevir.7G323100, Sevir.7G323500, Sevir.7G325900, Sevir.7G331400, Sevir.7G336500, Sevir.8G009400, Sevir.8G013700,
Sevir.8G015100, Sevir.8G018000, Sevir.8G021400, Sevir.8G029200, Sevir.8G041000, Sevir.8G049200, Sevir.8G051700, Sevir.8G052600, Sevir.8G059800, Sevir.8G066700, Sevir.8G067700, Sevir.8G069800, Sevir.8G070400, Sevir.8G091300, Sevir.8G103800, Sevir.8G105800, Sevir.8G120500, Sevir.8G120600, Sevir.8G128100, Sevir.8G132100, Sevir.8G132400, Sevir.8G135900, Sevir.8G136500, Sevir.8G145300, Sevir.8G147800,
Sevir.8G149300, Sevir.8G155500, Sevir.8G158500, Sevir.8G160300, Sevir.8G161900, Sevir.8G166800, Sevir.8G167700, Sevir.8G172300, Sevir.8G182000, Sevir.8G185900, Sevir.8G198600, Sevir.8G202500, Sevir.8G209700, Sevir.8G215700, Sevir.8G217700, Sevir.8G222000, Sevir.8G223200, Sevir.8G237700, Sevir.8G241900, Sevir.8G250600, Sevir.8G250700, Sevir.8G252000, Sevir.8G253300, Sevir.8G257200, Sevir.9G002200,
Sevir.9G002900, Sevir.9G004900, Sevir.9G008100, Sevir.9G016300, Sevir.9G018000, Sevir.9G022400, Sevir.9G022700, Sevir.9G035200, Sevir.9G040700, Sevir.9G048900, Sevir.9G052500, Sevir.9G055400, Sevir.9G057800, Sevir.9G070400, Sevir.9G074700, Sevir.9G086300, Sevir.9G089300, Sevir.9G089400, Sevir.9G094800, Sevir.9G096100, Sevir.9G099300, Sevir.9G100400, Sevir.9G100900, Sevir.9G110100, Sevir.9G110900,
Sevir.9G113200, Sevir.9G118800, Sevir.9G119300, Sevir.9G139500, Sevir.9G148400, Sevir.9G149600, Sevir.9G152700, Sevir.9G157000, Sevir.9G170100, Sevir.9G208200, Sevir.9G209000, Sevir.9G219200, Sevir.9G222300, Sevir.9G233100, Sevir.9G247300, Sevir.9G248400, Sevir.9G251900, Sevir.9G253600, Sevir.9G272200, Sevir.9G274800, Sevir.9G282200, Sevir.9G284700, Sevir.9G294000, Sevir.9G294100, Sevir.9G297400,
Sevir.9G298600, Sevir.9G304800, Sevir.9G309400, Sevir.9G316700, Sevir.9G316900, Sevir.9G345300, Sevir.9G357700, Sevir.9G364300, Sevir.9G366000, Sevir.9G378200, Sevir.9G388300, Sevir.9G393400, Sevir.9G394300, Sevir.9G404600, Sevir.9G408500, Sevir.9G419700, Sevir.9G420300, Sevir.9G420400, Sevir.9G422800, Sevir.9G424700, Sevir.9G429800, Sevir.9G459700, Sevir.9G467500, Sevir.9G469500, Sevir.9G469900,
Sevir.9G470700, Sevir.9G473300, Sevir.9G482000, Sevir.9G499700, Sevir.9G500500, Sevir.9G516900, Sevir.9G526600, Sevir.9G531500, Sevir.9G532900, Sevir.9G539800, Sevir.9G552800, Sevir.9G554200, Sevir.9G574000, Sevir.9G575000, Sevir.9G576400
